MapMan bin: Protein homeostasis > proteolysis > metallopeptidase activities > M16 families > peptidase (PQQL-like)
Species: Quercus lobata
Database: MapMan bin assignment (PLAZA 5.0)
Identifier: 19.4.5.4.1
Parent bin: Protein homeostasis > proteolysis > metallopeptidase activities > M16 families

Genes assigned to this bin (1):
- LOC115976174 (Insulinase (Peptidase family M16) protein)
